Organism: Humulus lupulus

Inferred computationally, by protein orthology, from the curated rice pathway; names of forms and residue numbers follow that pathway's proteins.

Steps:

Step 1. Cellulose synthase (UDP-forming)
Inputs: UDP-Glc [cytosol] + (1,4-beta-D-glucan) [plant-type cell wall]
Outputs: UDP [cytosol] + (1,4-beta-D-glucan) [plant-type cell wall]
Catalysed by: cellulose synthase [plasma membrane], cellulose synthase (UDP-forming) activity (EC 2.4.1.12)
Where:
  UDP-Glc = UDP-alpha-D-glucose(2-)
  cellulose synthase = any of Homologues of CESA1 - cellulose synthase A1 (LOC_OS05G08370.1), HUMLU_hap_000203F_006.g3.t1, Homologues of CESA9 - cellulose synthase A9 (LOC_OS09G25490.1)
  Homologues of CESA1 - cellulose synthase A1 (LOC_OS05G08370.1) = any of HUMLU_hap_009530F.g4.t1, HUMLU_hap_009618F.g6.t1
  Homologues of CESA9 - cellulose synthase A9 (LOC_OS09G25490.1) = any of HUMLU_hap_005531F.g22.t2, HUMLU_hap_005350F.g1.t6, HUMLU_hap_005471F.g2.t2

Genes (6): HUMLU_hap_000203F_006.g3.t1, HUMLU_hap_005350F.g1.t6, HUMLU_hap_005471F.g2.t2, HUMLU_hap_005531F.g22.t2, HUMLU_hap_009530F.g4.t1, HUMLU_hap_009618F.g6.t1

Name of the pathway: Cellulose biosynthesis
Plant Reactome R-HLH-1119314; GO: cellulose biosynthetic process (GO:0030244)

Part of: Carbohydrate metabolism